Oxidative phosphorylation in Tepidamorphus gemmatus

Class: Energy metabolism. Proteins placed by automatic annotation (unreviewed entries).

Member: cytochrome-c oxidase (EC 7.1.1.9). Genes: EDC22_107218 (A0A4R3M7P8), EDC22_106145 (A0A4R3M947)
  4 Fe(II)-[cytochrome c] + O2 + 8 H(+)(in) = 4 Fe(III)-[cytochrome c] + 2 H2O + 4 H(+)(out) [RHEA:11436]
Other members. Genes: EDC22_107221 (A0A4R3M9R7)
